# OR9A1P
Organism: Homo sapiens
Evidence: text mining, prediction, high-throughput screens or automatic expansion of pathway diagrams; not curated as such by hand
Identifier: Q8NGU1
Protein name: Olfactory receptor 9A1

Text-mined or predicted regulation:
1. Transcription factors without a cited paper, each regulates transcription of OR9A1P: EGR1 [PAZAR, DoRothEA confidence D]

Intercellular roles and location: cell surface, plasma membrane, receptor, transmembrane